A KEGG organism pathway
Organism: Brachyistius frenatus (kelp perch) (Eukaryotes > Animals > Fishes > other Teleostei)
The steps and any description are KEGG's general ones. This genome's genes are matched to them by orthology.

Reaction sequence 1
(1) L-Glutamate => gamma-L-Glutamyl-L-cysteine. ATP + L-Glutamate + L-Cysteine <=> ADP + Orthophosphate + gamma-L-Glutamyl-L-cysteine (R00894, EC 6.3.2.2). Catalysed by glutamate---cysteine ligase catalytic subunit: gclc (138629960); glutamate---cysteine ligase regulatory subunit: gclm (138621187).
(2) gamma-L-Glutamyl-L-cysteine => Glutathione. ATP + gamma-L-Glutamyl-L-cysteine + Glycine <=> ADP + Orthophosphate + Glutathione (R00497, EC 6.3.2.3). Catalysed by glutathione synthase: gss (138618395).

Further reactions
  gamma-L-Glutamyl-L-cysteine => L-Cysteine + 5-Oxoproline. gamma-L-Glutamyl-L-cysteine <=> 5-Oxoproline + L-Cysteine (R02743, EC 4.3.2.9). Catalysed by gamma-glutamylcyclotransferase: ggcta (138620154), ggctb (138631987).
  5-Oxoproline => L-Glutamate. ATP + 5-Oxoproline + 2 H2O <=> ADP + Orthophosphate + L-Glutamate (R00251, EC 3.5.2.9). Catalysed by 5-oxoprolinase (ATP-hydrolysing): oplah (138624932).
  NADPH + Glutathione disulfide => NADP+ + Glutathione. 2 Glutathione + NADP+ <=> Glutathione disulfide + NADPH + H+ (R00115, EC 1.8.1.7). Catalysed by glutathione reductase (NADPH): gsr (138618462).
  Glutathione => Glutathione disulfide. Hydrogen peroxide + 2 Glutathione <=> Glutathione disulfide + 2 H2O (R00274, EC 1.11.1.9). Catalysed by glutathione peroxidase: gpx1a (138616431), gpx9 (138616737), gpx3 (138620031), gpx1b (138626015), gpx8 (138626323), gpx2 (138632818), gpx7 (138635569).
  Glutathione => Cys-Gly + L-Glutamate. Glutathione + H2O <=> Cys-Gly + L-Glutamate (R00494, EC 3.4.19.13). Catalysed by gamma-glutamyltranspeptidase / glutathione hydrolase / leukotriene-C4 hydrolase: ggt5a (138625630), ggt1a (138625631), ggt1b (138636431), ggt5b (138636434).
  Cys-Gly => Glycine + L-Cysteine. Cys-Gly + H2O <=> L-Cysteine + Glycine (R00899, EC 3.4.11.1, 3.4.11.2). Catalysed by leucyl aminopeptidase: 138626253; aminopeptidase N: 138616195, 138616199, 138630118, 138636373, 138636445; cytosol aminopeptidase: lap3 (138615544).
  Glutathione + L-Amino acid => (5-L-Glutamyl)-L-amino acid + Cys-Gly. Glutathione + L-Amino acid <=> Cys-Gly + (5-L-Glutamyl)-L-amino acid (R01262, EC 2.3.2.2). Catalysed by gamma-glutamyltranspeptidase / glutathione hydrolase / leukotriene-C4 hydrolase: ggt5a, ggt1a, ggt1b, ggt5b.
  (5-L-Glutamyl)-L-amino acid <=> 5-Oxoproline + L-Amino acid (R03749, EC 4.3.2.9). Catalysed by gamma-glutamylcyclotransferase: ggcta, ggctb.
  Glutathione => Glutathione disulfide. Insulin + 2 Glutathione <=> Reduced insulin + Glutathione disulfide (R02824, EC 1.8.4.2). Catalysed by protein-disulfide reductase (glutathione): txndc12 (138617469).
  Glutathione => Glutathione disulfide. Lipid hydroperoxide + 2 Glutathione <=> Lipid + Glutathione disulfide + 2 H2O (R03167, EC 1.11.1.12). Catalysed by phospholipid-hydroperoxide glutathione peroxidase: gpx4a (138618847), 138625275.
  RX + Glutathione => R-S-Glutathione. RX + Glutathione <=> Halide + R-S-Glutathione (R03522, EC 2.5.1.18). Catalysed by glutathione S-transferase kappa 1: gstk1 (138619336); glutathione transferase: lancl1 (138620731).
  R-S-Glutathione => R-S-Cysteinylglycine + L-Glutamate. R-S-Glutathione + H2O <=> R-S-Cysteinylglycine + L-Glutamate (R03916, EC 2.3.2.2). Catalysed by gamma-glutamyltranspeptidase / glutathione hydrolase / leukotriene-C4 hydrolase: ggt5a, ggt1a, ggt1b, ggt5b.
  R-S-Cysteinylglycine => S-Substituted L-cysteine + Glycine. R-S-Cysteinylglycine + H2O <=> S-Substituted L-cysteine + Glycine (R04951, EC 3.4.11.1, 3.4.11.2). Catalysed by leucyl aminopeptidase: 138626253; aminopeptidase N: 138616195, 138616199, 138630118, 138636373, 138636445; cytosol aminopeptidase: lap3.
  Glutathione => Glutathione disulfide. Protein dithiol + Glutathione disulfide <=> Protein disulfide + 2 Glutathione (R03915, EC 1.8.4.2). Catalysed by protein-disulfide reductase (glutathione): txndc12.
  Glutathione <=> Cys-Gly + 5-Oxoproline (R11861, EC 4.3.2.7). Catalysed by glutathione-specific gamma-glutamylcyclotransferase: chac2 (138629387), chac1 (138630224), 138632742.
  Glutathione => Glutathione disulfide. 2 Glutathione + ROOH <=> Glutathione disulfide + H2O + ROH (R12578, EC 1.11.1.27). Catalysed by peroxiredoxin 6: prdx6 (138618792), 138635673.
  Spermidine => Spermine. S-Adenosylmethioninamine + Spermidine <=> 5'-Methylthioadenosine + Spermine (R02869, EC 2.5.1.22). Catalysed by spermine synthase: sms (138629502).
  NADP+ => NADPH. Isocitrate + NADP+ <=> 2-Oxoglutarate + CO2 + NADPH + H+ (R00267, EC 1.1.1.42). Catalysed by isocitrate dehydrogenase: 138616303, idh2 (138626784), idh1 (138636691).
  NADP+ => NADPH. 6-Phospho-D-gluconate + NADP+ <=> D-Ribulose 5-phosphate + CO2 + NADPH + H+ (R01528, EC 1.1.1.44). Catalysed by 6-phosphogluconate dehydrogenase: pgd (138615401).
  NADP+ => NADPH. beta-D-Glucose 6-phosphate + NADP+ <=> D-Glucono-1,5-lactone 6-phosphate + NADPH + H+ (R02736, EC 1.1.1.363, 1.1.1.49). Catalysed by glucose-6-phosphate 1-dehydrogenase: 138635467.
  L-Ornithine => Putrescine. L-Ornithine <=> Putrescine + CO2 (R00670, EC 4.1.1.17). Catalysed by ornithine decarboxylase: odc1 (138635006).
  Putrescine => Spermidine. S-Adenosylmethioninamine + Putrescine <=> 5'-Methylthioadenosine + Spermidine (R01920, EC 2.5.1.16). Catalysed by spermidine synthase: srm (138615406).
  Cadaverine => Aminopropylcadaverine. S-Adenosylmethioninamine + Cadaverine <=> 5'-Methylthioadenosine + Aminopropylcadaverine (R08359, EC 2.5.1.16). Catalysed by spermidine synthase: srm.

The pathway described above: Glutathione metabolism - Brachyistius frenatus (kelp perch)
KEGG pathway bfre00480
Class: Metabolism > Metabolism of other amino acids

Modules complete in this genome
  Glutathione biosynthesis, glutamate => glutathione (M00118)
